EMBL GEMs Nocardioides luteus BAFB: 4 hydroxyphenylacetate catabolism
Organism: Nocardioides luteus BAFB
8 reactions and 4 genes.
The model file names no subsystems; reactions are grouped by the subsystem or pathway that their identifiers have in BiGG, VMH, KEGG or MetaCyc, so a group may be only a fragment of its pathway.

reaction | equation | compartment | EC | gene rule | PMID
4HOXPACMOF: 4 hydroxyphenylacetate 3 monooxygenase FADH2 | FADH2 + O2 + 4-Hydroxyphenylacetate => FAD + H2O + 3-4-Dihydroxyphenylacetate | cytosol | 1.14.14.9 | WP_045549575.1 | -
DHPDO: 3 4 dihydroxyphenylacetate 2 3 dioxygenase | O2 + 3-4-Dihydroxyphenylacetate => H+ + 2-Hydroxy-5-carboxymethylmuconate-Semialdehyde | cytosol | 1.13.11.15 | - | -
CMCMSAD: 4 carboxy 2 hydroxymuconate 6 semialdehyde dehydrogenase | H2O + NAD+ + 2-Hydroxy-5-carboxymethylmuconate-Semialdehyde => 2 H+ + NADH + 5-Carboxymethyl-2-hydroxymuconate | cytosol | 1.2.1.60 | WP_045548365.1 | -
CMHMI: 5 carboxymethyl 2 hydroxymuconate delta isomerase | 5-Carboxymethyl-2-hydroxymuconate => 5-Carboxy-2-oxohept-3-enedioate | cytosol | 5.3.3.10 | - | -
OPTCCL: 5 carboxy 2 oxohept 3 enedioate decarboxylation | H+ + 5-Carboxy-2-oxohept-3-enedioate => CO2 + 2-Hydroxyhepta-2-4-dienedioate | cytosol | - | WP_045548754.1 | -
2HH24DDH: 2hh24dd hydratase | H2O + 2-Hydroxyhepta-2-4-dienedioate => 4-Hydroxy-2-ketopimelate | cytosol | - | - | -
4H2KPILY: 4h2kpi Lyase | 4-Hydroxy-2-ketopimelate => Pyruvate + Succinic semialdehyde | cytosol | 4.1.2.52 | - | -
HPA3MO: 4 hydroxyphenylacetate 3 monooxygenase nadh | H+ + NADH + O2 + 4-Hydroxyphenylacetate => H2O + NAD+ + 3-4-Dihydroxyphenylacetate | cytosol | 1.14.14.9 | WP_045549575.1 or WP_045552057.1 or (WP_045549575.1 and WP_045552057.1) | -

Genes: WP_045549575.1, WP_045548365.1, WP_045552057.1, WP_045548754.1